A KEGG organism pathway
Organism: Acinetobacter cumulans (Prokaryotes > Bacteria > other Gammaproteobacteria > Acinetobacter)
Genes are placed on KEGG's reference pathway by orthology. The organism may not use every step.

[Reaction sequence 1]
Step 1: Phosphoenolpyruvate + CO2 => Oxaloacetate. Orthophosphate + Oxaloacetate <=> H2O + Phosphoenolpyruvate + CO2 (R00345, EC 4.1.1.31). Catalysed by phosphoenolpyruvate carboxylase: C9E88_004030.
Step 2: Oxaloacetate => (S)-Malate. (S)-Malate + NAD+ <=> Oxaloacetate + NADH + H+ (R00342, EC 1.1.1.37). Catalysed by malate dehydrogenase: C9E88_001665.

[Reaction sequence 2 (genes listed for only part of it)]
Step 1: CO2 + D-Ribulose 1,5-bisphosphate => 3-Phospho-D-glycerate. Reaction R00024. No gene is listed for this step.
Step 2: 3-Phospho-D-glycerate => 3-Phospho-D-glyceroyl phosphate. ATP + 3-Phospho-D-glycerate <=> ADP + 3-Phospho-D-glyceroyl phosphate (R01512, EC 2.7.2.3). Catalysed by phosphoglycerate kinase: pgk (C9E88_010710).
Step 3: 3-Phospho-D-glyceroyl phosphate => D-Glyceraldehyde 3-phosphate. D-Glyceraldehyde 3-phosphate + Orthophosphate + NAD+ <=> 3-Phospho-D-glyceroyl phosphate + NADH + H+ (R01061, EC 1.2.1.12). Catalysed by glyceraldehyde 3-phosphate dehydrogenase (phosphorylating): C9E88_009330, gap (C9E88_014195).
Step 4: D-Glyceraldehyde 3-phosphate <=> Glycerone phosphate (R01015, EC 5.3.1.1). Catalysed by triosephosphate isomerase (TIM): C9E88_002765.
Step 5: D-Glyceraldehyde 3-phosphate + Glycerone phosphate => D-Fructose 1,6-bisphosphate. D-Fructose 1,6-bisphosphate <=> Glycerone phosphate + D-Glyceraldehyde 3-phosphate (R01068, EC 4.1.2.13). Catalysed by fructose-bisphosphate aldolase, class II: C9E88_010720.
Step 6: D-Fructose 1,6-bisphosphate => D-Fructose 6-phosphate. D-Fructose 1,6-bisphosphate + H2O <=> D-Fructose 6-phosphate + Orthophosphate (R00762, EC 3.1.3.11). Catalysed by fructose-1,6-bisphosphatase I: C9E88_015145.
Step 7: D-Fructose 6-phosphate + D-Glyceraldehyde 3-phosphate <=> D-Erythrose 4-phosphate + D-Xylulose 5-phosphate (R01067, EC 2.2.1.1). Catalysed by transketolase: tkt (C9E88_010270).
Step 8: D-Erythrose 4-phosphate + Glycerone phosphate => Sedoheptulose 1,7-bisphosphate. Sedoheptulose 1,7-bisphosphate <=> Glycerone phosphate + D-Erythrose 4-phosphate (R01829, EC 4.1.2.13). Catalysed by fructose-bisphosphate aldolase, class II: C9E88_010720.
Step 9: From the product of step 7: D-Erythrose 4-phosphate + D-Fructose 6-phosphate => Sedoheptulose 7-phosphate + D-Glyceraldehyde 3-phosphate. Sedoheptulose 7-phosphate + D-Glyceraldehyde 3-phosphate <=> D-Erythrose 4-phosphate + D-Fructose 6-phosphate (R08575, EC 2.2.1.2). Catalysed by transaldolase: tal (C9E88_013490).
Step 10: From the product of step 8: Sedoheptulose 1,7-bisphosphate => Sedoheptulose 7-phosphate. Reaction R01845. No gene is listed for this step.
Step 11: Sedoheptulose 7-phosphate + D-Glyceraldehyde 3-phosphate <=> D-Ribose 5-phosphate + D-Xylulose 5-phosphate (R01641, EC 2.2.1.1). Catalysed by transketolase: tkt.
Step 12: D-Ribose 5-phosphate <=> D-Ribulose 5-phosphate (R01056, EC 5.3.1.6). Catalysed by ribose 5-phosphate isomerase A: rpiA (C9E88_011000).
Step 13: From the product of step 11: D-Xylulose 5-phosphate => D-Ribulose 5-phosphate. D-Ribulose 5-phosphate <=> D-Xylulose 5-phosphate (R01529, EC 5.1.3.1). Catalysed by ribulose-phosphate 3-epimerase: C9E88_007290.
Step 14: D-Ribulose 5-phosphate => D-Ribulose 1,5-bisphosphate. Reaction R01523. No gene is listed for this step.

[Further reactions]
  (S)-Malate <=> Pyruvate + CO2. (S)-Malate + NADP+ <=> Pyruvate + CO2 + NADPH + H+ (R00216, EC 1.1.1.40). Catalysed by malate dehydrogenase (oxaloacetate-decarboxylating)(NADP+): C9E88_016285, C9E88_17535.

This pathway is Carbon fixation in photosynthetic organisms - Acinetobacter cumulans.
KEGG pathway acum00710
Class: Metabolism > Energy metabolism

[Modules complete in this genome]
  CAM (Crassulacean acid metabolism), dark (M00168)
